Escherichia coli Nissle 1917: enzymatic reactions outside pathways, EC 1.3

Source: ECOL316435-WGSCyc

Reactions:
- a 2-trans-4-cis-dienoyl-CoA + NADPH <=> a (3E)-alkan-3-enoyl-CoA + NADP+ + H+ (EC 1.3.1.34; RXN-7835)
   enzyme: 2,4-dienoyl-CoA reductase [NADPH], encoded by GNBM-1293
- butanoyl-CoA + FAD + H+ <=> crotonyl-CoA + FADH2 (EC 1.3.8.1; RXN-14193)
   enzyme: Butyryl-CoA dehydrogenase, encoded by GNBM-4290, GNBM-3458
- (S)-dihydroorotate + fumarate <=> orotate + succinate (EC 1.3.98.1; RXN-9929)
   enzyme: Dihydroorotate dehydrogenase, encoded by GNBM-2019
- trans-Δ2-decenoyl-CoA + NADP+ <=> H+ + trans-Δ2, cis-Δ4-decadienoyl-CoA + NADPH (EC 1.3.1.34; DIENOYLCOAREDUCT-RXN)
   enzyme: 2,4-dienoyl-CoA reductase [NADPH], encoded by GNBM-1293
- succinate + FAD + H+ <=> fumarate + FADH2 (EC 1.3.99.1; RXN-14119)
   enzyme: Succinate dehydrogenase iron-sulfur protein, encoded by GNBM-2728, GNBM-1802
   enzyme: Fumarate reductase subunit D, encoded by GNBM-2726
   enzyme: Fumarate reductase subunit C, encoded by GNBM-2727
   enzyme: Succinate dehydrogenase flavoprotein subunit, encoded by GNBM-1801, GNBM-3811, GNBM-2780, GNBM-2729
   enzyme: Succinate dehydrogenase cytochrome b-556 subunit, encoded by GNBM-1799
- succinate + an oxidized electron acceptor <=> fumarate + a reduced electron acceptor (EC 1.3.99.1; SUCC-FUM-OXRED-RXN)
   enzyme: Fumarate reductase subunit C, encoded by GNBM-2727
   enzyme: Succinate dehydrogenase flavoprotein subunit, encoded by GNBM-2729, GNBM-1801, GNBM-2780, GNBM-3811
   enzyme: Fumarate reductase subunit D, encoded by GNBM-2726
   enzyme: Succinate dehydrogenase iron-sulfur protein, encoded by GNBM-1802, GNBM-2728
   enzyme: Succinate dehydrogenase cytochrome b-556 subunit, encoded by GNBM-1799
- a (2E,4E)-dienoyl-CoA + NADPH <=> a (3E)-alkan-3-enoyl-CoA + NADP+ (EC 1.3.1.34; RXN-12521)
   enzyme: 2,4-dienoyl-CoA reductase [NADPH], encoded by GNBM-1293
- a short-chain 2,3,4-saturated fatty acyl CoA + an oxidized electron-transfer flavoprotein <=> a short-chain trans-2,3-dehydroacyl-CoA + a reduced electron-transfer flavoprotein (EC 1.3.8.1; RXN-13449)
   enzyme: Butyryl-CoA dehydrogenase, encoded by GNBM-3458, GNBM-4290
- a (1'-hydroxy-3',5'-dioxo-2'-(3''-oxobutanoyl)cyclohexyl)-3,5-dioxohexanethioate-[PKS-acp] + NADPH <=> 9-hydroxy-3,5,7,11,13,15-hexaoxohexadecanoyl-[PKS-acp] + NADP+ (EC 1.3.1; RXN1A0-6303)
   enzyme: Putative aldo/keto reductase, encoded by GNBM-678
   enzyme: Putative oxidoreductase YeaE, aldo/keto reductase family, encoded by GNBM-817
   enzyme: Oxidoreductase, aldo/keto reductase family, encoded by GNBM-2924
   enzyme: oxidoreductase, aldo/keto reductase family, encoded by GNBM-3498
- an acyl-[acyl-carrier protein] + NAD+ <=> a trans-2-enoyl-[acyl-carrier protein] + NADH + H+ (EC 1.3.1.9; 1.3.1.9-RXN)
   enzyme: Enoyl-[acyl-carrier-protein] reductase [NADH], encoded by GNBM-2571
- a (2E)-alkan-2-enoyl-CoA + NADP+ <=> a (2E,4E)-dienoyl-CoA + NADPH + H+ (EC 1.3.1.34; RXN-7911)
   enzyme: 2,4-dienoyl-CoA reductase [NADPH], encoded by GNBM-1293
